Organism: Homo sapiens

Components:
1. KPNA5 (Importin subunit alpha-6, UniProt O15131)
2. SPOP (Speckle-type POZ protein, UniProt O43791)
3. SFT2D2 (Vesicle transport protein SFT2B, UniProt O95562)
4. XCL1 (Lymphotactin, UniProt P47992)
5. SPOPL (Speckle-type POZ protein-like, UniProt Q6IQ16)
6. HOMER2 (Homer protein homolog 2, UniProt Q9NSB8)

hu.MAP: huMAP3_05622.1
Evidence: machine learning method evidence used in automatic assertion (ECO:0008004)

Complex: Predicted complex HOMER2-KPNA5-SFT2D2-SPOP and others
Complex Portal accession: CPX-14397